DNA replication in Bacillus swezeyi

Class: Genetic information processing. Proteins placed by automatic annotation (unreviewed entries).

Member: ribonucleoside-diphosphate reductase (EC 1.17.4.1). Genes: BW143_13600 (A0A1R1RZM3), BW143_13605 (A0A1R1S0F5)
  a 2'-deoxyribonucleoside 5'-diphosphate + [thioredoxin]-disulfide + H2O = a ribonucleoside 5'-diphosphate + [thioredoxin]-dithiol [RHEA:23252]
